L-aspartate biosynthesis

Organism: Ricinus communis
Source: CastorbeanCyc enzyme list, placed on PMN pathways by enzyme name (computationally predicted pathway/genome database)

Steps:
1. oxaloacetate + L-glutamate <=> L-aspartate + 2-oxoglutarate (EC 2.6.1.1; ASPAMINOTRANS-RXN)
   enzyme: aspartate transaminase, encoded by 49441.T000001, 29912.T000227, 30015.T000012, 28738.T000001, 28815.T000001, 30147.T000438, 29794.T000144, 29794.T000145, 32285.T000001, 29848.T000123, 29877.T000004

Genes (11): 49441.T000001, 29912.T000227, 30015.T000012, 28738.T000001, 28815.T000001, 30147.T000438, 29794.T000144, 29794.T000145, 32285.T000001, 29848.T000123, 29877.T000004

Identifier: ASPARTATESYN-PWY
Synonyms: L-aspartate biosynthesis and degradation
Pathway class: L-aspartate Biosynthesis
Part of: superpathway of L-threonine biosynthesis; superpathway of L-isoleucine biosynthesis I
Linked pathways: L-aspartate -> L-homoserine biosynthesis -> NAD de novo biosynthesis I (from aspartate) -> Amino Acid Biosynthesis -> phosphopantothenate biosynthesis I; oxaloacetate -> TCA cycle I (prokaryotic)
Evidence in the reference record: experimental

Summary (from the reference record of this pathway):
In addition to be a building block for protein synthesis, aspartate, along with glutamate, glutamine, and asparagine are used to transport nitrogen through out the plant, and they represent 70% total free amino acids in Arabidopsis. Nitrogen is first assimilated from the soil into glutamine and glutamate via glutamine synthetase and glutamate synthase, and later into aspartate and asparagine via aspartate aminotransferase and asparagine synthetase. There are six genes in Arabidopsis that encode aspartate aminotransferase, two for the cytosolic isoform (ASP2 and ASP4), two (ASP5 and AtAAT) for the chloroplast, one (ASP1) for mitochondrial, and one (ASP3) for peroxisomal. ASP2 encodes the major cytosolic isoform. It is responsible for synthesizing the bulk of aspartate in the light, which supplies the precursor for asparagine synthesis in the dark[PMID 12068109]. The chloroplast, mitochondrial and peroxisomal isoforms, along with malate dehydrogenase, are predicted to be involved in shuttling reducing powers (NADH) between subcellular compartments via the malate-aspartate shuttle[PMID 16623902].
